A KEGG organism pathway
Organism: Geotrypetes seraphini (Gaboon caecilian) (Eukaryotes > Animals > Amphibians > Gymnophiona)
Derived from the reference map by orthology, which does not show that the pathway is active here.

## Interactions and regulation (reference wiring, genes placed by orthology)
* Acetylcholine activates CHRM1 group (CHRM1, CHRM2, CHRM3, CHRM4).
* L-Adrenaline/L-Noradrenaline activates ADRA1A group (ADRA1A, ADRA1B, ADRA1D, ADRA2A, ADRA2B, ADRA2C, ADRB1, ADRB2, ADRB3, 117351771 [ADRA2A], 117363031 [ADRA2C]).
* Dopamine activates DRD1 group (DRD1, DRD2, DRD3, DRD4, DRD5, 117359752 [DRD5]).
* POMC activates MC2R/MC3R/MC4R.
* F2 group (F2, PLG, GZMA, 117350064 [PRSS1_2_3], 117350065 [PRSS1_2_3], 117349593 [CTSG]) activates F2R group (F2R, F2RL1, F2RL2, F2RL3).
* UTS2 activates UTS2R/117345604 [UTS2R]/117368662 [UTS2R].
* AVP activates AVPR1A group (AVPR1A, AVPR1B, AVPR2, 117366412 [AVPR2]).
* Anandamide/2-Arachidonoylglycerol activates CNR1/CNR2.
* 2-Acetyl-1-alkyl-sn-glycero-3-phosphocholine activates PTAFR.
* CALCA/ADM/IAPP activates CALCR/CALCRL.
* CRH/UCN/UCN3 activates CRHR1/CRHR2.
* Calcitonin activates CALCR/CALCRL.
* LYPD6/LYPD6B activates CHRNA1 group (CHRNA1, CHRNA2, CHRNA3, CHRNA4, CHRNA5, CHRNA7, CHRNA10, CHRNB1, CHRNB2, CHRNB4, CHRND, CHRNE, CHRNG).
* N-Acetylaspartylglutamate activates GRIN1 group (GRIN1, GRIN2A, GRIN2B, GRIN2C, GRIN2D, GRIN3A).
* 4-Aminobutanoate activates GABRA4 group (GABRA4, GABRA2, GABRB2, GABRB1, GABRD, GABRG2, GABRG1, 117351500 [GABRA], 117361261 [GABRA], 117361260 [GABRE], 117357479 [GABRR], 117361469 [GABRQ]).
* Acetylcholine activates CHRNA1 group.
* Serotonin activates HTR1A group (HTR1A, HTR1E, HTR1B, HTR1F, HTR1D, HTR2C, HTR2A, HTR2B, HTR4, HTR5A, HTR6, HTR7, 117361458 [HTR5], 117364170 [HTR7]).
* Histamine activates HRH1 group (HRH1, HRH2, HRH3, 117355012 [HRH2]).
* NMU/NMS activates NMUR1/NMUR2/117349217 [NMUR1].
* NPFF/NPVF activates NPFFR1/NPFFR2/117362947 [NPFFR1].
* 117355582 [PRH] activates PRLHR/CCDC32/117362949 [PRLHR].
* PMCH activates MCHR2.
* GNRH1 activates 117347970 [GNRHR]/117350552 [GNRHR].
* GCG/117356356 [GCG] activates GCGR/117345567 [GCGR].
* GCG/117356356 [GCG] activates GLP1R.
* ATP/UTP/ADP activates P2RX2 group (P2RX2, P2RX3, P2RX4, P2RX7).
* L-Glutamate activates GRIA1 group (GRIA1, GRIA2, GRIA3, GRIA4, GRIK2, GRIK3, GRIK4, GRIK5, GRID1, GRID2, GRIN1, GRIN2A, GRIN2B, GRIN2C, GRIN2D, GRIN3A).
* L-Aspartate activates GRIA1 group.
* L-Cysteate activates GRIA1 group.
* L-Homocysteic acid activates GRIA1 group.
* AGT activates AGTR1/AGTR2.
* NPY activates NPY1R group (NPY1R, NPY2R, NPY5R, GPR83, 117351534 [NPY2R], 117363196 [NPY4R], 117351826 [NPY6R]).
* NPB activates NPBWR1/NPBWR2.
* NPS activates NPSR1.
* FSHB/CGA activates FSHR.
* CGA activates 117357335 [LHCGR].
* TSHB/CGA activates TSHR.
* GPHA2/GPHB5 activates TSHR.
* Melatonin activates MTNR1A/MTNR1B.
* 1-Acyl-sn-glycerol 3-phosphate activates LPAR4 group (LPAR4, LPAR1, LPAR2, LPAR3).
* PTH activates PTH1R/PTH2R/117347043 [PTH1R].
* ADCYAP1 activates ADCYAP1R1.
* Glycine activates GLRA1 group (GLRA1, GLRA2, GLRA3, GLRB).
* beta-Alanine activates GLRA1 group.
* Taurine activates GLRA1 group.
* N-Arachidonyldopamine activates 117349054 [TRPV1].
* NMB/GRP activates NMBR/GRPR.
* KNG1 activates BDKRB2.
* C3 activates C3AR1.
* Bombesin activates NMBR/GRPR.
* NTS activates NTSR1/NTSR2.
* POMC/PENK/PDYN activates OPRD1 group (OPRD1, OPRK1, OPRM1, OPRL1).
* Morphine activates OPRD1 group.
* Endomorphin-1/Endomorphin-2 activates OPRD1 group.
* Prostaglandin D2 activates 117363305 [PTGDR].
* Prostaglandin E2 activates PTGER1 group (PTGER1, PTGER3, PTGER4, 117364275 [PTGER2]).
* Sphingosine 1-phosphate/Sphinganine 1-phosphate activates S1PR1 group (S1PR1, S1PR3, S1PR2, S1PR4, S1PR5).
* Leukotriene B4 activates 117350778 [LTB4R1]/117350798 [LTB4R2].
* VIP activates VIPR1/117347691 [VIPR1].
* N-Oleoyldopamine activates 117349054 [TRPV1].
* Anandamide activates 117349054 [TRPV1].
* Palmitoylethanolamide activates 117349054 [TRPV1].
* C5 activates 117364834 [C5AR1]/117364835 [C5AR1].
* CCK activates CCKBR/CCKAR.
* 117363061 [OXT] activates OXTR.
* SST activates SSTR1 group (SSTR1, SSTR2, SSTR3, SSTR4, SSTR5, 117365406 [SSTR1], 117345515 [SSTR5]).
* Prostaglandin F2alpha activates PTGFR.
* Prostaglandin I2 activates PTGIR.
* Thromboxane A2 activates TBXA2R.
* AGT activates 117347999 [MAS1].
* INSL5 activates RXFP1 group (RXFP1, RXFP2, RXFP3, RXFP4, 117361057 [RXFP2], 117365503 [RXFP3]).
* L-Glutamate/L-Aspartate/L-Cysteate activates GRM1 group (GRM1, GRM2, GRM3, GRM4, GRM5, GRM7, GRM8, 117363753 [GRM6]).
* GH1 activates GHR.
* Cortisol activates NR3C1.
* Triiodothyronine/Thyroxine activates THRA/THRB.
* EDN1/EDN3 activates EDNRA.
* TAC1 activates TACR1.
* TAC1 activates TACR2.
* Adenosine activates ADORA1 group (ADORA1, ADORA2A, ADORA2B, 117363383 [ADORA3]).
* ATP/UTP/ADP activates P2RY2 group (P2RY2, P2RY6, P2RY10, LPAR4, P2RY14, P2RY11, P2RY13, 117367138 [P2RY1], 117362788 [P2RY8]).
* Leukotriene C4/Leukotriene D4/Leukotriene E4 activates CYSLTR1.
* 4-Aminobutanoate activates GABBR1/GABBR2/GPR156.
* PRL/117368682 [PRL] activates PRLR.
* Progesterone activates PGRMC2/PGRMC1.
* Progesterone activates PAQR9/117350520 [PAQR9].
* Progesterone activates PGRMC2/PGRMC1.

## Genes
* 117350064: trypsin-like [K01312; EC 3.4.21.4]
* 117350065: anionic trypsin-like [K01312; EC 3.4.21.4]
* F2 (117352401): prothrombin isoform X1 [K01313; EC 3.4.21.5]
* PLG (117357599): plasminogen [K01315; EC 3.4.21.7]
* 117349593: granzyme H-like [K01319; EC 3.4.21.20]
* GZMA (117366389): granzyme A [K01352; EC 3.4.21.78]
* KNG1 (117366973): kininogen [K03898]
* F2R (117353291): coagulation factor II (thrombin) receptor [K03914]
* BDKRB2 (117364112): bradykinin receptor B2 [K03916]
* C3 (117350068): complement C3 [K03990]
* C5 (117368108): complement component 5 [K03994]
* C3AR1 (117349951): C3a anaphylatoxin chemotactic receptor [K04009]
* 117364834: C5a anaphylatoxin chemotactic receptor 1-like isoform X1 [K04010]
* 117364835: C5a anaphylatoxin chemotactic receptor 1-like [K04010]
* CHRM1 (117366217): muscarinic acetylcholine receptor M1 [K04129]
* CHRM2 (117367021): muscarinic acetylcholine receptor M2 [K04130]
* CHRM3 (117357086): muscarinic acetylcholine receptor M3 [K04131]
* CHRM4 (117351966): muscarinic acetylcholine receptor M4 [K04132]
* ADRA1A (117363167): adrenergic receptor alpha-1A [K04135]
* ADRA1B (117351914): adrenergic receptor alpha-1B [K04136]
* ADRA1D (117364024): adrenergic receptor alpha-1D [K04137]
* 117351771: adrenergic receptor alpha-2A [K04138]
* ADRA2A (117358681): adrenergic receptor alpha-2A [K04138]
* ADRA2B (117362689): adrenergic receptor alpha-2B [K04139]
* 117363031: adrenergic receptor alpha-2C [K04140]
* ADRA2C (117367192): adrenergic receptor alpha-2C [K04140]
* ADRB1 (117360146): adrenergic receptor beta-1 [K04141]
* ADRB2 (117351606): adrenergic receptor beta-2 [K04142]
* ADRB3 (117363103): adrenergic receptor beta-3 [K04143]
* DRD1 (117351752): dopamine receptor D1 [K04144]
* DRD2 (117347052): dopamine receptor D2 [K04145]
* DRD3 (117359702): dopamine receptor D3 [K04146]
* DRD4 (117366872): dopamine receptor D4 [K04147]
* HRH1 (117351354): histamine receptor H1 [K04149]
* HRH2 (117351777): histamine receptor H2 [K04150]
* 117355012: histamine receptor H2 [K04150]
* HRH3 (117368861): histamine H3 receptor [K04151]
* HTR1A (117352654): 5-hydroxytryptamine receptor 1 [K04153]
* HTR1E (117356448): 5-hydroxytryptamine receptor 1 [K04153]
* HTR1B (117357504): 5-hydroxytryptamine receptor 1 [K04153]
* HTR1F (117359643): 5-hydroxytryptamine receptor 1 [K04153]
* HTR1D (117365412): 5-hydroxytryptamine receptor 1 [K04153]
* HTR2C (117361323): 5-hydroxytryptamine receptor 2 [K04157]
* HTR2A (117362434): 5-hydroxytryptamine receptor 2 [K04157]
* HTR2B (117366639): 5-hydroxytryptamine receptor 2 [K04157]
* HTR4 (117351524): 5-hydroxytryptamine receptor 4 [K04160]
* HTR5A (117355565): 5-hydroxytryptamine receptor 5 [K04161]
* 117361458: 5-hydroxytryptamine receptor 5 [K04161]
* HTR6 (117349338): 5-hydroxytryptamine receptor 6 [K04162]
* HTR7 (117359183): 5-hydroxytryptamine receptor 7 [K04163]
* 117364170: 5-hydroxytryptamine receptor 7 [K04163]
* AGTR1 (117366712): type-1 angiotensin II receptor [K04166]
* AGTR2 (117361104): angiotensin II receptor type 2 [K04167]
* NMBR (117357368): neuromedin B receptor [K04168]
* GRPR (117362048): gastrin-releasing peptide receptor [K04169]
* CCKBR (117362028): cholecystokinin A receptor [K04194]
* CCKAR (117362141): cholecystokinin A receptor [K04194]
* EDNRA (117358715): endothelin receptor type A [K04197]
* MC2R (117355736): melanocortin 2 receptor [K04200]
* MC3R (117369418): melanocortin 3 receptor [K04201]
* MC4R (117354853): melanocortin 4 receptor [K04202]
* NPY1R (117360550): neuropeptide Y receptor type 1 [K04204]
* 117351534: neuropeptide Y receptor type 2 [K04205]
* NPY2R (117359051): neuropeptide Y receptor type 2 [K04205]
* 117363196: neuropeptide Y receptor type 1-like [K04206]
* NPY5R (117359233): neuropeptide Y receptor type 5 [K04207]
* 117351826: neuropeptide Y receptor type 6 [K04208]
* GPR83 (117361272): G protein-coupled receptor 83 [K04210]
* NTSR1 (117345575): neurotensin receptor 1 [K04211]
* NTSR2 (117358147): neurotensin receptor 1 [K04211]
* OPRD1 (117365703): delta-type opioid receptor [K04213]
* OPRK1 (117355494): kappa-type opioid receptor [K04214]
* OPRM1 (117357338): mu-type opioid receptor [K04215]
* OPRL1 (117345478): nociceptin receptor [K04216]
* SSTR1 (117363486): somatostatin receptor 1 [K04217]
* 117365406: somatostatin receptor 1 [K04217]
* SSTR2 (117367690): somatostatin receptor 2 [K04218]
* SSTR3 (117355495): somatostatin receptor 3 [K04219]
* SSTR4 (117356494): somatostatin receptor 4 [K04220]
* 117345515: somatostatin receptor 5 [K04221]
* SSTR5 (117345593): somatostatin receptor 5 [K04221]
* TACR1 (117361977): tachykinin receptor 1 [K04222]
* TACR2 (117359860): tachykinin receptor 2 [K04223]
* TACR3 (117365873): tachykinin receptor 3 [K04224]
* AVPR1A (117366456): arginine vasopressin receptor 1A [K04226]
* AVPR1B (117347546): arginine vasopressin receptor 1B [K04227]
* AVPR2 (117363401): arginine vasopressin receptor 2 [K04228]
* 117366412: arginine vasopressin receptor 2 [K04228]
* OXTR (117351189): oxytocin receptor [K04229]
* 117349591: galanin receptor type 1-like [K04230]
* 117359683: galanin receptor type 1-like [K04230]
* GALR2 (117367436): galanin receptor 2 [K04231]
* 117368910: galanin receptor 2 [K04231]
* GALR3 (117353547): galanin receptor 3 [K04232]
* F2RL1 (117353348): coagulation factor II (thrombin) receptor-like 1 [K04234]
* F2RL2 (117353275): coagulation factor II (thrombin) receptor-like 2 [K04235]
* F2RL3 (117365178): coagulation factor II (thrombin) receptor-like 3 [K04236]
* HCRTR2 (117357628): hypocretin (orexin) receptor 2 [K04239]
* NPFFR1 (117359793): neuropeptide FF receptor 1 [K04240]
* 117362947: neuropeptide FF receptor 1 [K04240]
* 117345604: urotensin-2 receptor-like [K04241]
* UTS2R (117368255): urotensin-2 receptor [K04241]
* 117368662: urotensin-2 receptor-like [K04241]
* FSHR (117357567): follicle stimulating hormone receptor [K04247]
* 117357335: lutropin-choriogonadotropic hormone receptor [K04248]
* TSHR (117364257): thyrotropin receptor [K04249]
* PTGER1 (117350824): prostaglandin E receptor 1 [K04258]
* 117364275: prostaglandin E receptor 2 [K04259]
* PTGER3 (117346529): prostaglandin E receptor 3 [K04260]
* PTGER4 (117354581): prostaglandin E receptor 4 [K04261]
* PTGFR (117346398): prostaglandin F receptor [K04262]
* PTGIR (117365573): prostacyclin receptor [K04263]
* TBXA2R (117364558): thromboxane A2 receptor [K04264]
* ADORA1 (117347870): adenosine receptor A1 [K04265]
* ADORA2A (117366221): adenosine receptor A2a [K04266]
* ADORA2B (117349006): adenosine receptor A2b [K04267]
* 117363383: adenosine receptor A3 [K04268]
* P2RY2 (117362817): P2Y purinoceptor 2 [K04269]
* 117367138: P2Y purinoceptor 1-like [K04270]
* P2RY6 (117363186): P2Y purinoceptor 6 [K04272]
* P2RY10 (117361370): P2Y purinoceptor 10 [K04274]
* LPAR4 (117360647): lysophosphatidic acid receptor 4 [K04275]
* CNR1 (117356565): cannabinoid receptor 1 [K04277]
* CNR2 (117364877): cannabinoid receptor 2 [K04278]
* PTAFR (117366028): platelet-activating factor receptor [K04279]
* 117347970: gonadotropin-releasing hormone II receptor-like [K04280]
* 117350552: gonadotropin-releasing hormone II receptor-like [K04280]
* MTNR1A (117360174): melatonin receptor type 1A [K04285]
* MTNR1B (117362347): melatonin receptor type 1B [K04286]
* S1PR1 (117346841): sphingosine 1-phosphate receptor 1 [K04288]
* LPAR1 (117351289): lysophosphatidic acid receptor 1 [K04289]
* S1PR3 (117352313): sphingosine 1-phosphate receptor 3 [K04290]
* LPAR2 (117346374): lysophosphatidic acid receptor 2 [K04291]
* S1PR2 (117349543): sphingosine 1-phosphate receptor 2 [K04292]
* S1PR4 (117365510): sphingosine 1-phosphate receptor 4 [K04293]
* LPAR3 (117346022): lysophosphatidic acid receptor 3 [K04294]
* S1PR5 (117349555): sphingosine 1-phosphate receptor 5 [K04295]
* 117350778: leukotriene B4 receptor 1-like [K04296]
* 117350798: leukotriene B4 receptor 2 [K04297]
* P2RY14 (117366532): P2Y purinoceptor 14 [K04299]
* 117347999: proto-oncogene Mas-like [K04303]
* RXFP1 (117366793): relaxin family peptide receptor 1 [K04306]
* 117361057: relaxin family peptide receptor 2 [K04307]
* RXFP2 (117362368): relaxin family peptide receptor 2 [K04307]
* PRLHR (117358664): prolactin releasing hormone receptor [K04314]
* 117362949: prolactin releasing hormone receptor [K04314]
* CCDC32 (117363483): prolactin releasing hormone receptor [K04314]
* CYSLTR1 (117361582): cysteinyl leukotriene receptor 1 [K04322]
* 117363305: prostaglandin D2 receptor [K04332]
* CALCR (117354150): calcitonin receptor [K04576]
* CALCRL (117360798): calcitonin receptor-like [K04577]
* CRHR1 (117347478): corticotropin releasing hormone receptor 1 [K04578]
* CRHR2 (117354363): corticotropin releasing hormone receptor 2 [K04579]
* GIPR (117364899): gastric inhibitory polypeptide receptor [K04580]
* GLP1R (117356318): glucagon-like peptide 1 receptor [K04581]
* 117345567: glucagon receptor [K04583]
* GCGR (117368130): glucagon receptor [K04583]
* GHRHR (117354936): growth hormone releasing hormone receptor [K04584]
* 117347043: parathyroid hormone receptor 1 [K04585]
* PTH1R (117354391): parathyroid hormone receptor 1 [K04585]
* PTH2R (117360486): parathyroid hormone receptor 2 [K04586]
* ADCYAP1R1 (117354370): pituitary adenylate cyclase-activating polypeptide type I receptor [K04587]
* SCTR (117360420): secretin receptor [K04588]
* 117347691: vasoactive intestinal peptide receptor 1 [K04589]
* VIPR1 (117354371): vasoactive intestinal peptide receptor 1 [K04589]
* GRM1 (117356433): metabotropic glutamate receptor 1 [K04603]
* GRM5 (117362542): metabotropic glutamate receptor 5 [K04604]
* GRM2 (117351400): metabotropic glutamate receptor 2 [K04605]
* GRM3 (117366925): metabotropic glutamate receptor 3 [K04606]
* GRM4 (117347443): metabotropic glutamate receptor 4 [K04607]
* 117363753: metabotropic glutamate receptor 6 [K04608]
* GRM7 (117351420): metabotropic glutamate receptor 7 [K04609]
* GRM8 (117366915): metabotropic glutamate receptor 8 [K04610]
* GABBR1 (117346407): gamma-aminobutyric acid type B receptor [K04615]
* GABBR2 (117353549): gamma-aminobutyric acid type B receptor [K04615]
* GPR156 (117358679): gamma-aminobutyric acid type B receptor-like [K04617]
* CHRNA1 (117361511): nicotinic acetylcholine receptor alpha-1 [K04803]
* CHRNA2 (117358223): nicotinic acetylcholine receptor alpha-2 [K04804]
* CHRNA3 (117348110): nicotinic acetylcholine receptor alpha-3 [K04805]
* CHRNA4 (117368827): nicotinic acetylcholine receptor alpha-4 [K04806]
* CHRNA5 (117348697): nicotinic acetylcholine receptor alpha-5 [K04807]
* CHRNA7 (117348028): nicotinic acetylcholine receptor alpha-7 [K04809]
* CHRNA10 (117363093): nicotinic acetylcholine receptor alpha-10 [K04811]
* CHRNB1 (117349830): nicotinic acetylcholine receptor beta-1 [K04812]
* CHRNB2 (117350668): nicotinic acetylcholine receptor beta-2 [K04813]
* CHRNB4 (117348613): nicotinic acetylcholine receptor beta-4 [K04815]
* CHRND (117367005): nicotinic acetylcholine receptor delta [K04816]
* CHRNE (117350724): nicotinic acetylcholine receptor epsilon [K04817]
* CHRNG (117367100): nicotinic acetylcholine receptor gamma [K04818]
* 117349217: neuromedin U receptor 1 [K05052]
* NMUR1 (117367212): neuromedin U receptor 1 [K05052]
* NMUR2 (117351833): neuromedin U receptor 2 [K05053]
* MCHR2 (117358272): melanin-concentrating hormone receptor 2 [K05054]
* LEPR (117346709): leptin receptor isoform X1 [K05062]
* GHR (117354453): growth hormone receptor [K05080]
* PRLR (117354918): prolactin receptor [K05081]
* GABRA4 (117348169): gamma-aminobutyric acid receptor subunit alpha [K05175]
* 117351500: gamma-aminobutyric acid receptor subunit alpha [K05175]
* GABRA2 (117361172): gamma-aminobutyric acid receptor subunit alpha [K05175]
* 117361261: gamma-aminobutyric acid receptor subunit alpha [K05175]
* GABRB2 (117351911): gamma-aminobutyric acid receptor subunit beta [K05181]
* GABRB1 (117361162): gamma-aminobutyric acid receptor subunit beta [K05181]
* GABRD (117349263): gamma-aminobutyric acid receptor subunit delta [K05184]
* 117361260: gamma-aminobutyric acid receptor subunit epsilon [K05185]
* GABRG2 (117351803): gamma-aminobutyric acid receptor subunit gamma [K05186]
* GABRG1 (117361177): gamma-aminobutyric acid receptor subunit gamma [K05186]
* 117357479: gamma-aminobutyric acid receptor subunit rho [K05190]
* 117361469: gamma-aminobutyric acid receptor subunit theta [K05192]
* GLRA1 (117351834): LOW QUALITY PROTEIN: glycine receptor subunit alpha-1 [K05193]
* GLRA2 (117361927): glycine receptor alpha-2 [K05194]
* GLRA3 (117359595): glycine receptor alpha-3 [K05195]
* GLRB (117359117): glycine receptor subunit beta [K05196]
* GRIA1 (117351917): glutamate receptor 1 [K05197]
* GRIA2 (117366788): glutamate receptor 2 [K05198]
* GRIA3 (117360782): glutamate receptor 3 [K05199]
* GRIA4 (117362833): glutamate receptor 4 [K05200]
* GRIK2 (117356720): glutamate receptor, ionotropic kainate 2 [K05202]
* GRIK3 (117365740): glutamate receptor, ionotropic kainate 3 [K05203]
* GRIK4 (117347548): glutamate receptor, ionotropic kainate 4 [K05204]
* GRIK5 (117345698): glutamate receptor, ionotropic kainate 5 [K05205]
* GRID1 (117359338): glutamate receptor delta-1 subunit [K05206]
* GRID2 (117366670): glutamate receptor delta-2 subunit [K05207]
* GRIN1 (117367560): glutamate receptor ionotropic, NMDA 1 [K05208]
* GRIN2A (117345518): glutamate receptor ionotropic, NMDA 2A [K05209]
* GRIN2B (117355998): glutamate receptor ionotropic, NMDA 2B [K05210]
* GRIN2C (117367902): glutamate receptor ionotropic, NMDA 2C [K05211]
* GRIN2D (117368672): glutamate receptor ionotropic, NMDA 2D [K05212]
* GRIN3A (117347577): glutamate receptor ionotropic, NMDA 3A [K05213]
* P2RX2 (117364524): P2X purinoceptor 2 [K05216]
* P2RX3 (117348479): P2X purinoceptor 3 [K05217]
* P2RX4 (117365630): P2X purinoceptor 4 [K05218]
* P2RX7 (117365622): P2X purinoceptor 7 [K05220]
* 117349054: transient receptor potential cation channel subfamily V member 1 [K05222]
* NMB (117348077): neuromedin B [K05223]
* GRP (117355246): gastrin-releasing peptide [K05224]
* CCK (117356038): cholecystokinin [K05226]
* EDN3 (117368967): endothelin-3 [K05227]
* POMC (117356493): proopiomelanocortin [K05228]
* PMCH (117363776): pro-melanin-concentrating hormone [K05229]
* NPY (117355987): neuropeptide Y [K05232]
* NTS (117363693): neurotensin [K05235]
* SST (117366479): somatostatin [K05237]
* TAC1 (117355951): tachykinin 1 [K05239]
* AVP (117356410): arginine vasopressin [K05242]
* 117363061: oxytocin-neurophysin 1 [K05243]
* NPFF (117358230): neuropeptide FF-amide peptide [K05247]
* UTS2 (117349430): urotensin 2 [K05248]
* NMU (117360739): neuromedin U [K05249]
* FSHB (117352098): follitropin subunit beta [K05250]
* TSHB (117347286): thyrotropin subunit beta [K05251]
* GNRH1 (117362177): gonadotropin-releasing hormone [K05252]
* TRH (117351408): thyrotropin-releasing hormone [K05253]
* GHRL (117351092): ghrelin [K05254]
* CRH (117354151): corticotropin-releasing hormone [K05256]
* UCN3 (117366551): urocortin 2/3 [K05257]
* 117356356: glucagon [K05259]
* GCG (117360802): glucagon [K05259]
* PTH (117352348): parathyroid hormone [K05261]
* ADCYAP1 (117355752): pituitary adenylate cyclase-activating polypeptide [K05262]
* VIP (117357844): vasoactive intestinal peptide [K05264]
* MLN (117347442): motilin [K05265]
* NPB (117368474): preproneuropeptide B [K05267]
* NPBWR1 (117353788): neuropeptides B/W receptor 1 [K05268]
* 117355582: prolactin-releasing peptide [K05269]
* GH1 (117347125): growth hormone [K05438]
* PRL (117355739): prolactin [K05439]
* 117368682: prolactin [K05439]
* THRA (117347244): thyroid hormone receptor alpha [K05547]
* NR3C1 (117351548): glucocorticoid receptor [K05771]
* DRD5 (117353905): dopamine receptor D5 [K05840]
* 117359752: dopamine receptor D5 [K05840]
* IAPP (117364037): islet amyloid polypeptide [K08039]
* THRB (117353806): thyroid hormone receptor beta [K08362]
* NPFFR2 (117367609): neuropeptide FF receptor 2 [K08375]
* NPSR1 (117354898): neuropeptide S receptor [K08376]
* NPBWR2 (117368860): neuropeptides B/W receptor 2 [K08377]
* 117362788: P2Y purinoceptor 8-like isoform X1 [K08386]
* P2RY11 (117349877): P2Y purinoceptor 11 [K08387]
* P2RY13 (117366531): P2Y purinoceptor 13 [K08388]
* RXFP3 (117362197): relaxin family peptide receptor 3 [K08397]
* 117365503: relaxin family peptide receptor 3 [K08397]
* RXFP4 (117349806): relaxin family peptide receptor 4 [K08398]
* CGA (117357993): glycoprotein hormones alpha chain [K08522]
* AGT (117357906): angiotensinogen [K09821]
* CALCA (117352243): calcitonin [K12332]
* ADM (117352163): adrenomedullin [K12333]
* PDYN (117345816): proenkephalin-B isoform X1 [K15840]
* EDN1 (117355959): endothelin-1 [K16366]
* PGRMC2 (117357879): membrane-associated progesterone receptor component 2 isoform X1 [K17278]
* PGRMC1 (117361156): membrane-associated progesterone receptor component 1 [K17278]
* PENK (117355608): LOW QUALITY PROTEIN: proenkephalin-A [K18832]
* INSL5 (117346124): insulin-like 5 [K22001]
* UCN (117356743): urocortin [K23142]
* LYPD6 (117361264): Ly-6/uPAR domain-containing protein 6 [K25367]
* LYPD6B (117361563): Ly-6/uPAR domain-containing protein 6B [K25368]
* GPHA2 (117364511): glycoprotein hormone alpha-2 [K25483]
* GPHB5 (117364100): glycoprotein hormone beta-5 [K25484]
* NMS (117362219): neuromedin S [K25690]
* NPS (117359755): neuropeptide S [K25691]
* NPVF (117355708): pro-FMRFamide-related neuropeptide VF [K25692]
* 117350520: membrane progestin receptor epsilon [K26170]
* PAQR9 (117367154): membrane progestin receptor epsilon [K26170]
* OGFRL1 (117357936): opioid growth factor receptor [K27951]
* OGFR (117368804): opioid growth factor receptor [K27951]

Name of this pathway: Neuroactive ligand-receptor interaction - Geotrypetes seraphini (Gaboon caecilian)
KEGG pathway gsh04080
Class: Environmental Information Processing > Signaling molecules and interaction
